Pathway: Arginine and proline metabolism - Corynebacterium lizhenjunii
KEGG pathway cliz00330
Organism: Corynebacterium lizhenjunii (Prokaryotes > Bacteria > Actinomycetota > Corynebacterium)
Projected from a reference pathway through KEGG orthologs, so not all of it need apply to this organism.
Class: Metabolism > Amino acid metabolism

## Proline biosynthesis, glutamate => proline (module M00015, complete in this genome)
1) L-Glutamate => L-Glutamyl 5-phosphate. ATP + L-Glutamate <=> ADP + L-Glutamyl 5-phosphate (R00239, EC 2.7.2.11). Catalysed by glutamate 5-kinase: G7Y31_08855.
2) L-Glutamyl 5-phosphate => L-Glutamate 5-semialdehyde. L-Glutamate 5-semialdehyde + Orthophosphate + NADP+ <=> L-Glutamyl 5-phosphate + NADPH + H+ (R03313, EC 1.2.1.41). Catalysed by glutamate-5-semialdehyde dehydrogenase: G7Y31_08845.
3) L-Glutamate 5-semialdehyde <=> (S)-1-Pyrroline-5-carboxylate. L-Glutamate 5-semialdehyde <=> (S)-1-Pyrroline-5-carboxylate + H2O (R03314). Non-enzymatic.
4) (S)-1-Pyrroline-5-carboxylate <=> L-Proline. L-Proline + NADP+ <=> (S)-1-Pyrroline-5-carboxylate + NADPH + H+ (R01251, EC 1.5.1.2). Catalysed by pyrroline-5-carboxylate reductase: proC (G7Y31_01405).

## Proline degradation, proline => glutamate (module M00970, complete in this genome)
1) L-Proline => (S)-1-Pyrroline-5-carboxylate. L-Proline + Quinone <=> (S)-1-Pyrroline-5-carboxylate + Hydroquinone (R01253, EC 1.5.5.2). Catalysed by RHH-type transcriptional regulator, proline utilization regulon repressor / proline dehydrogenase / delta 1-pyrroline-5-carboxylate dehydrogenase: G7Y31_10740.
2) (S)-1-Pyrroline-5-carboxylate <=> L-Glutamate 5-semialdehyde. L-Glutamate 5-semialdehyde <=> (S)-1-Pyrroline-5-carboxylate + H2O (R03314). Non-enzymatic.
3) L-Glutamate 5-semialdehyde => L-Glutamate. L-Glutamate 5-semialdehyde + NADP+ + H2O <=> L-Glutamate + NADPH + H+ (R13148, EC 1.2.1.88). Catalysed by RHH-type transcriptional regulator, proline utilization regulon repressor / proline dehydrogenase / delta 1-pyrroline-5-carboxylate dehydrogenase: G7Y31_10740.

## Further reactions
- (S)-1-Pyrroline-5-carboxylate <=> L-Proline. L-Proline + NAD+ <=> (S)-1-Pyrroline-5-carboxylate + NADH + H+ (R01248, EC 1.5.1.2). Catalysed by pyrroline-5-carboxylate reductase: proC.
- Putrescine => 4-Aminobutyraldehyde. Putrescine + Oxygen + H2O <=> 4-Aminobutyraldehyde + Ammonia + Hydrogen peroxide (R01151, EC 1.4.3.10). Catalysed by putrescine oxidase: G7Y31_09470.
- L-Glutamate 5-semialdehyde => L-Glutamate. L-Glutamate 5-semialdehyde + NAD+ + H2O <=> L-Glutamate + NADH + H+ (R00245, EC 1.2.1.88). Catalysed by RHH-type transcriptional regulator, proline utilization regulon repressor / proline dehydrogenase / delta 1-pyrroline-5-carboxylate dehydrogenase: G7Y31_10740.
- (S)-1-Pyrroline-5-carboxylate => L-Glutamate. (S)-1-Pyrroline-5-carboxylate + NAD+ + 2 H2O <=> L-Glutamate + NADH + H+ (R00707, EC 1.2.1.88). Catalysed by RHH-type transcriptional regulator, proline utilization regulon repressor / proline dehydrogenase / delta 1-pyrroline-5-carboxylate dehydrogenase: G7Y31_10740.
- L-1-Pyrroline-3-hydroxy-5-carboxylate => Hydroxyproline. Hydroxyproline + NAD+ <=> L-1-Pyrroline-3-hydroxy-5-carboxylate + NADH + H+ (R03291, EC 1.5.1.2). Catalysed by pyrroline-5-carboxylate reductase: proC.
- L-1-Pyrroline-3-hydroxy-5-carboxylate => Hydroxyproline. Hydroxyproline + NADP+ <=> L-1-Pyrroline-3-hydroxy-5-carboxylate + NADPH + H+ (R03293, EC 1.5.1.2). Catalysed by pyrroline-5-carboxylate reductase: proC.
- L-4-Hydroxyglutamate semialdehyde => L-erythro-4-Hydroxyglutamate. L-erythro-4-Hydroxyglutamate + NADH + H+ <=> L-4-Hydroxyglutamate semialdehyde + NAD+ + H2O (R05051, EC 1.2.1.88). Catalysed by RHH-type transcriptional regulator, proline utilization regulon repressor / proline dehydrogenase / delta 1-pyrroline-5-carboxylate dehydrogenase: G7Y31_10740.
- L-1-Pyrroline-3-hydroxy-5-carboxylate => L-erythro-4-Hydroxyglutamate. L-1-Pyrroline-3-hydroxy-5-carboxylate + NAD+ + 2 H2O <=> L-erythro-4-Hydroxyglutamate + NADH + H+ (R04444, EC 1.2.1.88). Catalysed by RHH-type transcriptional regulator, proline utilization regulon repressor / proline dehydrogenase / delta 1-pyrroline-5-carboxylate dehydrogenase: G7Y31_10740.
- L-1-Pyrroline-3-hydroxy-5-carboxylate => L-erythro-4-Hydroxyglutamate. L-1-Pyrroline-3-hydroxy-5-carboxylate + NADP+ + 2 H2O <=> L-erythro-4-Hydroxyglutamate + NADPH + H+ (R04445, EC 1.2.1.88). Catalysed by RHH-type transcriptional regulator, proline utilization regulon repressor / proline dehydrogenase / delta 1-pyrroline-5-carboxylate dehydrogenase: G7Y31_10740.
- L-Ornithine <=> L-Proline. L-Ornithine <=> L-Proline + Ammonia (R00671, EC 4.3.1.12). Catalysed by ornithine cyclodeaminase: G7Y31_05460.

## Other genes on the map
- speB (G7Y31_09560): agmatinase [K25365; EC 3.5.3.7, 3.5.3.10]

## Modules complete in this genome
- Proline biosynthesis, glutamate => proline (M00015)
- Proline degradation, proline => glutamate (M00970)
